Urea degradation in Mastigocoleus testarum BC008

Class: Nitrogen metabolism. Proteins placed by automatic annotation (unreviewed entries).

Sub-pathway: CO(2) and NH(3) from urea (urease route)
Step 1 of 1: urease (EC 3.5.1.5). Genes: ureA (BC008_27665, A0A0V7ZR62), ureB (BC008_27670, A0A0V7ZRA6), ureC (BC008_31855, A0A0V7ZUD0)
  urea + 2 H2O + H(+) = hydrogencarbonate + 2 NH4(+) [RHEA:20557]
